Organism: Panicum virgatum
Source: PlantRegMap (part 6 of 13)

Genes with the motif in their promoter, continued:
Pavir.4NG110300, Pavir.4NG110500, Pavir.4NG111200, Pavir.4NG111500, Pavir.4NG112600, Pavir.4NG112700, Pavir.4NG113700, Pavir.4NG113800, Pavir.4NG114300, Pavir.4NG114500, Pavir.4NG114900, Pavir.4NG116000, Pavir.4NG116600, Pavir.4NG117200, Pavir.4NG118600, Pavir.4NG119400, Pavir.4NG120100, Pavir.4NG121700, Pavir.4NG121800, Pavir.4NG121900, Pavir.4NG122000, Pavir.4NG122100, Pavir.4NG122300, Pavir.4NG122400, Pavir.4NG122500,
Pavir.4NG123300, Pavir.4NG123800, Pavir.4NG124800, Pavir.4NG126700, Pavir.4NG128600, Pavir.4NG129000, Pavir.4NG129200, Pavir.4NG130100, Pavir.4NG131400, Pavir.4NG131600, Pavir.4NG131900, Pavir.4NG132100, Pavir.4NG132500, Pavir.4NG132700, Pavir.4NG133700, Pavir.4NG134700, Pavir.4NG134900, Pavir.4NG135100, Pavir.4NG135400, Pavir.4NG135500, Pavir.4NG137200, Pavir.4NG137400, Pavir.4NG137700, Pavir.4NG138700, Pavir.4NG139000,
Pavir.4NG139300, Pavir.4NG139400, Pavir.4NG139500, Pavir.4NG139600, Pavir.4NG140000, Pavir.4NG140300, Pavir.4NG141900, Pavir.4NG142800, Pavir.4NG142900, Pavir.4NG143100, Pavir.4NG143200, Pavir.4NG143400, Pavir.4NG143800, Pavir.4NG144100, Pavir.4NG146100, Pavir.4NG146700, Pavir.4NG147000, Pavir.4NG147100, Pavir.4NG147900, Pavir.4NG148000, Pavir.4NG148500, Pavir.4NG148600, Pavir.4NG148700, Pavir.4NG149300, Pavir.4NG149400,
Pavir.4NG149600, Pavir.4NG150500, Pavir.4NG150600, Pavir.4NG151700, Pavir.4NG151800, Pavir.4NG152200, Pavir.4NG152500, Pavir.4NG152800, Pavir.4NG152900, Pavir.4NG153200, Pavir.4NG153500, Pavir.4NG153800, Pavir.4NG154400, Pavir.4NG154700, Pavir.4NG155500, Pavir.4NG155900, Pavir.4NG156300, Pavir.4NG156700, Pavir.4NG156900, Pavir.4NG157300, Pavir.4NG157500, Pavir.4NG157900, Pavir.4NG158000, Pavir.4NG158700, Pavir.4NG161600,
Pavir.4NG162700, Pavir.4NG163100, Pavir.4NG163400, Pavir.4NG163500, Pavir.4NG163600, Pavir.4NG164700, Pavir.4NG165100, Pavir.4NG165500, Pavir.4NG166100, Pavir.4NG166500, Pavir.4NG166700, Pavir.4NG166900, Pavir.4NG167300, Pavir.4NG169200, Pavir.4NG169300, Pavir.4NG169400, Pavir.4NG171300, Pavir.4NG171700, Pavir.4NG173000, Pavir.4NG173200, Pavir.4NG173600, Pavir.4NG173900, Pavir.4NG174200, Pavir.4NG174700, Pavir.4NG175100,
Pavir.4NG175700, Pavir.4NG176400, Pavir.4NG176700, Pavir.4NG179500, Pavir.4NG180100, Pavir.4NG180900, Pavir.4NG181000, Pavir.4NG181100, Pavir.4NG181200, Pavir.4NG181600, Pavir.4NG181700, Pavir.4NG183000, Pavir.4NG183800, Pavir.4NG184000, Pavir.4NG184200, Pavir.4NG184700, Pavir.4NG184900, Pavir.4NG185500, Pavir.4NG185600, Pavir.4NG186100, Pavir.4NG186200, Pavir.4NG187200, Pavir.4NG187400, Pavir.4NG187700, Pavir.4NG187900,
Pavir.4NG188900, Pavir.4NG189000, Pavir.4NG189400, Pavir.4NG189800, Pavir.4NG190200, Pavir.4NG190300, Pavir.4NG190400, Pavir.4NG190500, Pavir.4NG190600, Pavir.4NG191900, Pavir.4NG192000, Pavir.4NG192200, Pavir.4NG192300, Pavir.4NG192500, Pavir.4NG192900, Pavir.4NG193000, Pavir.4NG194900, Pavir.4NG195000, Pavir.4NG195200, Pavir.4NG195300, Pavir.4NG195800, Pavir.4NG196400, Pavir.4NG196600, Pavir.4NG197500, Pavir.4NG197800,
Pavir.4NG198700, Pavir.4NG198800, Pavir.4NG198900, Pavir.4NG199700, Pavir.4NG201900, Pavir.4NG202200, Pavir.4NG202800, Pavir.4NG202900, Pavir.4NG203300, Pavir.4NG203500, Pavir.4NG203700, Pavir.4NG204000, Pavir.4NG204100, Pavir.4NG204500, Pavir.4NG204700, Pavir.4NG204900, Pavir.4NG205700, Pavir.4NG205900, Pavir.4NG206200, Pavir.4NG207600, Pavir.4NG208900, Pavir.4NG209200, Pavir.4NG209900, Pavir.4NG210100, Pavir.4NG210300,
Pavir.4NG211000, Pavir.4NG212900, Pavir.4NG213200, Pavir.4NG213300, Pavir.4NG213500, Pavir.4NG214000, Pavir.4NG214600, Pavir.4NG214900, Pavir.4NG215300, Pavir.4NG215400, Pavir.4NG215500, Pavir.4NG216700, Pavir.4NG217200, Pavir.4NG217700, Pavir.4NG218000, Pavir.4NG218100, Pavir.4NG218300, Pavir.4NG218500, Pavir.4NG218900, Pavir.4NG221500, Pavir.4NG221700, Pavir.4NG221800, Pavir.4NG222700, Pavir.4NG224300, Pavir.4NG224900,
Pavir.4NG226500, Pavir.4NG226600, Pavir.4NG227200, Pavir.4NG228200, Pavir.4NG228400, Pavir.4NG229900, Pavir.4NG231400, Pavir.4NG232700, Pavir.4NG233000, Pavir.4NG233100, Pavir.4NG233200, Pavir.4NG233800, Pavir.4NG233900, Pavir.4NG234200, Pavir.4NG234800, Pavir.4NG235400, Pavir.4NG236000, Pavir.4NG236200, Pavir.4NG236800, Pavir.4NG237700, Pavir.4NG238200, Pavir.4NG239200, Pavir.4NG239600, Pavir.4NG240300, Pavir.4NG240500,
Pavir.4NG240600, Pavir.4NG240900, Pavir.4NG241000, Pavir.4NG241100, Pavir.4NG241200, Pavir.4NG241700, Pavir.4NG241800, Pavir.4NG242000, Pavir.4NG242100, Pavir.4NG242200, Pavir.4NG242400, Pavir.4NG242800, Pavir.4NG242900, Pavir.4NG243000, Pavir.4NG243500, Pavir.4NG243900, Pavir.4NG244600, Pavir.4NG245200, Pavir.4NG245500, Pavir.4NG245900, Pavir.4NG246300, Pavir.4NG247000, Pavir.4NG247100, Pavir.4NG247200, Pavir.4NG247400,
Pavir.4NG248000, Pavir.4NG248700, Pavir.4NG249100, Pavir.4NG249500, Pavir.4NG249600, Pavir.4NG249900, Pavir.4NG250100, Pavir.4NG250300, Pavir.4NG250700, Pavir.4NG251100, Pavir.4NG251700, Pavir.4NG251800, Pavir.4NG251900, Pavir.4NG252300, Pavir.4NG252900, Pavir.4NG253400, Pavir.4NG253600, Pavir.4NG254300, Pavir.4NG254700, Pavir.4NG254900, Pavir.4NG255500, Pavir.4NG255700, Pavir.4NG255900, Pavir.4NG256000, Pavir.4NG256100,
Pavir.4NG258100, Pavir.4NG258700, Pavir.4NG258800, Pavir.4NG260500, Pavir.4NG260600, Pavir.4NG261400, Pavir.4NG262500, Pavir.4NG262900, Pavir.4NG263300, Pavir.4NG263400, Pavir.4NG263500, Pavir.4NG264400, Pavir.4NG264700, Pavir.4NG265800, Pavir.4NG267000, Pavir.4NG267300, Pavir.4NG267400, Pavir.4NG267500, Pavir.4NG267600, Pavir.4NG268100, Pavir.4NG268400, Pavir.4NG268700, Pavir.4NG269100, Pavir.4NG269700, Pavir.4NG269800,
Pavir.4NG270100, Pavir.4NG270400, Pavir.4NG270800, Pavir.4NG270900, Pavir.4NG271100, Pavir.4NG271700, Pavir.4NG271900, Pavir.4NG274400, Pavir.4NG274800, Pavir.4NG274900, Pavir.4NG275000, Pavir.4NG275600, Pavir.4NG275900, Pavir.4NG276000, Pavir.4NG276700, Pavir.4NG276800, Pavir.4NG277100, Pavir.4NG277400, Pavir.4NG277800, Pavir.4NG279100, Pavir.4NG279300, Pavir.4NG279800, Pavir.4NG280800, Pavir.4NG280900, Pavir.4NG281400,
Pavir.4NG281500, Pavir.4NG281600, Pavir.4NG281700, Pavir.4NG281800, Pavir.4NG282000, Pavir.4NG282500, Pavir.4NG283300, Pavir.4NG283400, Pavir.4NG284000, Pavir.4NG284200, Pavir.4NG284300, Pavir.4NG284400, Pavir.4NG286500, Pavir.4NG286800, Pavir.4NG287200, Pavir.4NG287400, Pavir.4NG287500, Pavir.4NG288200, Pavir.4NG288600, Pavir.4NG288700, Pavir.4NG288900, Pavir.4NG289700, Pavir.4NG290000, Pavir.4NG291300, Pavir.4NG291500,
Pavir.4NG291800, Pavir.4NG291900, Pavir.4NG292000, Pavir.4NG292400, Pavir.4NG292900, Pavir.4NG293200, Pavir.4NG293700, Pavir.4NG296100, Pavir.4NG296200, Pavir.4NG296800, Pavir.4NG297000, Pavir.4NG297300, Pavir.4NG297700, Pavir.4NG297900, Pavir.4NG300300, Pavir.4NG300500, Pavir.4NG301800, Pavir.4NG303100, Pavir.4NG304000, Pavir.4NG305000, Pavir.4NG305100, Pavir.4NG305200, Pavir.4NG306100, Pavir.4NG306700, Pavir.4NG307000,
Pavir.4NG307200, Pavir.4NG308100, Pavir.4NG308600, Pavir.4NG308800, Pavir.4NG309200, Pavir.4NG311900, Pavir.4NG312000, Pavir.4NG312300, Pavir.4NG312500, Pavir.4NG312800, Pavir.4NG313300, Pavir.4NG314100, Pavir.4NG315000, Pavir.4NG315200, Pavir.4NG316100, Pavir.4NG316700, Pavir.4NG316900, Pavir.4NG317800, Pavir.4NG317900, Pavir.4NG318200, Pavir.4NG318400, Pavir.4NG319300, Pavir.4NG319700, Pavir.4NG319900, Pavir.4NG320000,
Pavir.4NG321500, Pavir.4NG321800, Pavir.4NG321900, Pavir.4NG322100, Pavir.4NG322800, Pavir.4NG323000, Pavir.4NG323100, Pavir.4NG323800, Pavir.4NG324600, Pavir.4NG324900, Pavir.4NG325100, Pavir.4NG326000, Pavir.4NG327000, Pavir.4NG327400, Pavir.4NG327500, Pavir.4NG327600, Pavir.4NG328600, Pavir.4NG328700, Pavir.4NG329100, Pavir.4NG329300, Pavir.4NG329400, Pavir.4NG330300, Pavir.4NG330600, Pavir.4NG330700, Pavir.4NG331900,
Pavir.4NG332000, Pavir.4NG332900, Pavir.4NG333000, Pavir.4NG333500, Pavir.4NG333600, Pavir.4NG333700, Pavir.4NG334900, Pavir.4NG335100, Pavir.4NG336500, Pavir.4NG336800, Pavir.4NG337100, Pavir.4NG337400, Pavir.4NG338300, Pavir.4NG338600, Pavir.4NG338800, Pavir.4NG339500, Pavir.4NG342100, Pavir.4NG342600, Pavir.4NG342900, Pavir.4NG344500, Pavir.4NG344900, Pavir.4NG346300, Pavir.5KG000300, Pavir.5KG001000, Pavir.5KG001400,
Pavir.5KG001700, Pavir.5KG002900, Pavir.5KG003400, Pavir.5KG003700, Pavir.5KG003800, Pavir.5KG003900, Pavir.5KG004800, Pavir.5KG005100, Pavir.5KG005200, Pavir.5KG005300, Pavir.5KG006700, Pavir.5KG006800, Pavir.5KG007100, Pavir.5KG007400, Pavir.5KG007800, Pavir.5KG008600, Pavir.5KG009500, Pavir.5KG010100, Pavir.5KG010200, Pavir.5KG010800, Pavir.5KG010900, Pavir.5KG011100, Pavir.5KG011400, Pavir.5KG011500, Pavir.5KG012000,
Pavir.5KG012600, Pavir.5KG012900, Pavir.5KG013000, Pavir.5KG013100, Pavir.5KG013500, Pavir.5KG013600, Pavir.5KG014000, Pavir.5KG014200, Pavir.5KG014400, Pavir.5KG014600, Pavir.5KG015100, Pavir.5KG015200, Pavir.5KG015700, Pavir.5KG015800, Pavir.5KG015900, Pavir.5KG016900, Pavir.5KG017900, Pavir.5KG019200, Pavir.5KG019900, Pavir.5KG020600, Pavir.5KG020700, Pavir.5KG021400, Pavir.5KG023300, Pavir.5KG023600, Pavir.5KG023800,
Pavir.5KG024600, Pavir.5KG025300, Pavir.5KG025800, Pavir.5KG025900, Pavir.5KG026200, Pavir.5KG027500, Pavir.5KG027600, Pavir.5KG028600, Pavir.5KG029100, Pavir.5KG029200, Pavir.5KG030000, Pavir.5KG030300, Pavir.5KG030400, Pavir.5KG030800, Pavir.5KG031300, Pavir.5KG031600, Pavir.5KG031800, Pavir.5KG032800, Pavir.5KG033200, Pavir.5KG033500, Pavir.5KG034000, Pavir.5KG034600, Pavir.5KG035000, Pavir.5KG036200, Pavir.5KG036600,
Pavir.5KG038500, Pavir.5KG038600, Pavir.5KG038700, Pavir.5KG038800, Pavir.5KG038900, Pavir.5KG040000, Pavir.5KG040100, Pavir.5KG040200, Pavir.5KG041100, Pavir.5KG042000, Pavir.5KG042800, Pavir.5KG043300, Pavir.5KG043900, Pavir.5KG044100, Pavir.5KG045000, Pavir.5KG045500, Pavir.5KG046000, Pavir.5KG046300, Pavir.5KG047000, Pavir.5KG047300, Pavir.5KG047400, Pavir.5KG047500, Pavir.5KG047800, Pavir.5KG048100, Pavir.5KG048400,
Pavir.5KG048700, Pavir.5KG048800, Pavir.5KG049300, Pavir.5KG049900, Pavir.5KG050600, Pavir.5KG051200, Pavir.5KG051300, Pavir.5KG052000, Pavir.5KG052300, Pavir.5KG052500, Pavir.5KG052800, Pavir.5KG053200, Pavir.5KG053300, Pavir.5KG054000, Pavir.5KG054100, Pavir.5KG055000, Pavir.5KG055400, Pavir.5KG056100, Pavir.5KG056400, Pavir.5KG057300, Pavir.5KG057400, Pavir.5KG057800, Pavir.5KG058400, Pavir.5KG058800, Pavir.5KG059000,
Pavir.5KG059700, Pavir.5KG060600, Pavir.5KG061000, Pavir.5KG061200, Pavir.5KG061800, Pavir.5KG061900, Pavir.5KG062100, Pavir.5KG062200, Pavir.5KG062700, Pavir.5KG062900, Pavir.5KG063100, Pavir.5KG063700, Pavir.5KG064200, Pavir.5KG064700, Pavir.5KG064800, Pavir.5KG065500, Pavir.5KG065600, Pavir.5KG066500, Pavir.5KG066800, Pavir.5KG066900, Pavir.5KG067000, Pavir.5KG067800, Pavir.5KG068400, Pavir.5KG069000, Pavir.5KG069100,
Pavir.5KG069400, Pavir.5KG069800, Pavir.5KG070900, Pavir.5KG071300, Pavir.5KG071500, Pavir.5KG071600, Pavir.5KG072500, Pavir.5KG073200, Pavir.5KG073700, Pavir.5KG074300, Pavir.5KG074700, Pavir.5KG074800, Pavir.5KG075100, Pavir.5KG075500, Pavir.5KG075600, Pavir.5KG076000, Pavir.5KG076300, Pavir.5KG077000, Pavir.5KG077100, Pavir.5KG077900, Pavir.5KG078000, Pavir.5KG078300, Pavir.5KG078800, Pavir.5KG080000, Pavir.5KG080300,
Pavir.5KG080800, Pavir.5KG081600, Pavir.5KG081800, Pavir.5KG082300, Pavir.5KG082400, Pavir.5KG083600, Pavir.5KG083700, Pavir.5KG083800, Pavir.5KG083900, Pavir.5KG084000, Pavir.5KG084700, Pavir.5KG084800, Pavir.5KG085100, Pavir.5KG085200, Pavir.5KG085300, Pavir.5KG085400, Pavir.5KG086000, Pavir.5KG086400, Pavir.5KG086600, Pavir.5KG086900, Pavir.5KG087000, Pavir.5KG087200, Pavir.5KG087500, Pavir.5KG087600, Pavir.5KG087800,
Pavir.5KG087900, Pavir.5KG088500, Pavir.5KG089200, Pavir.5KG089600, Pavir.5KG090000, Pavir.5KG090100, Pavir.5KG090500, Pavir.5KG090800, Pavir.5KG091500, Pavir.5KG092100, Pavir.5KG092300, Pavir.5KG092400, Pavir.5KG092900, Pavir.5KG093300, Pavir.5KG093600, Pavir.5KG093800, Pavir.5KG095300, Pavir.5KG095900, Pavir.5KG096000, Pavir.5KG096300, Pavir.5KG096400, Pavir.5KG096500, Pavir.5KG097300, Pavir.5KG097500, Pavir.5KG097900,
Pavir.5KG098000, Pavir.5KG099100, Pavir.5KG099300, Pavir.5KG099400, Pavir.5KG099900, Pavir.5KG101400, Pavir.5KG101500, Pavir.5KG102100, Pavir.5KG102700, Pavir.5KG103000, Pavir.5KG103700, Pavir.5KG104200, Pavir.5KG104500, Pavir.5KG104700, Pavir.5KG105200, Pavir.5KG105300, Pavir.5KG105500, Pavir.5KG105600, Pavir.5KG105900, Pavir.5KG106200, Pavir.5KG107700, Pavir.5KG107800, Pavir.5KG108200, Pavir.5KG109300, Pavir.5KG109500,
Pavir.5KG110200, Pavir.5KG110300, Pavir.5KG111700, Pavir.5KG112700, Pavir.5KG112900, Pavir.5KG113000, Pavir.5KG113300, Pavir.5KG114000, Pavir.5KG114100, Pavir.5KG114200, Pavir.5KG114600, Pavir.5KG115000, Pavir.5KG116200, Pavir.5KG116500, Pavir.5KG117400, Pavir.5KG118600, Pavir.5KG118700, Pavir.5KG118900, Pavir.5KG120600, Pavir.5KG120800, Pavir.5KG121500, Pavir.5KG121900, Pavir.5KG123200, Pavir.5KG123400, Pavir.5KG123900,
Pavir.5KG124800, Pavir.5KG124900, Pavir.5KG125200, Pavir.5KG125400, Pavir.5KG125700, Pavir.5KG125900, Pavir.5KG126100, Pavir.5KG126600, Pavir.5KG126900, Pavir.5KG128400, Pavir.5KG128600, Pavir.5KG128800, Pavir.5KG129200, Pavir.5KG129600, Pavir.5KG129700, Pavir.5KG129800, Pavir.5KG130600, Pavir.5KG130700, Pavir.5KG132200, Pavir.5KG134800, Pavir.5KG135200, Pavir.5KG135600, Pavir.5KG136600, Pavir.5KG137200, Pavir.5KG137300,
Pavir.5KG138100, Pavir.5KG138600, Pavir.5KG139000, Pavir.5KG139200, Pavir.5KG139600, Pavir.5KG140900, Pavir.5KG141200, Pavir.5KG141400, Pavir.5KG141600, Pavir.5KG141700, Pavir.5KG142900, Pavir.5KG143100, Pavir.5KG143300, Pavir.5KG144800, Pavir.5KG145000, Pavir.5KG145400, Pavir.5KG146000, Pavir.5KG146100, Pavir.5KG146600, Pavir.5KG147100, Pavir.5KG147200, Pavir.5KG147300, Pavir.5KG148500, Pavir.5KG149400, Pavir.5KG149900,
Pavir.5KG150000, Pavir.5KG150800, Pavir.5KG151100, Pavir.5KG151900, Pavir.5KG152000, Pavir.5KG152100, Pavir.5KG152500, Pavir.5KG153100, Pavir.5KG153200, Pavir.5KG153300, Pavir.5KG154000, Pavir.5KG154100, Pavir.5KG154600, Pavir.5KG154900, Pavir.5KG155100, Pavir.5KG155500, Pavir.5KG155600, Pavir.5KG155700, Pavir.5KG156000, Pavir.5KG156600, Pavir.5KG156700, Pavir.5KG156800, Pavir.5KG157000, Pavir.5KG157200, Pavir.5KG157900,
Pavir.5KG159000, Pavir.5KG159600, Pavir.5KG159900, Pavir.5KG160000, Pavir.5KG160300, Pavir.5KG160400, Pavir.5KG160600, Pavir.5KG162500, Pavir.5KG162700, Pavir.5KG162900, Pavir.5KG163100, Pavir.5KG163200, Pavir.5KG163600, Pavir.5KG163900, Pavir.5KG164000, Pavir.5KG165600, Pavir.5KG166600, Pavir.5KG167300, Pavir.5KG168300, Pavir.5KG168600, Pavir.5KG168800, Pavir.5KG168900, Pavir.5KG169200, Pavir.5KG170200, Pavir.5KG170400,
Pavir.5KG172600, Pavir.5KG172700, Pavir.5KG172800, Pavir.5KG173100, Pavir.5KG173200, Pavir.5KG173400, Pavir.5KG174700, Pavir.5KG175400, Pavir.5KG175500, Pavir.5KG175800, Pavir.5KG176100, Pavir.5KG176300, Pavir.5KG176400, Pavir.5KG177300, Pavir.5KG178900, Pavir.5KG179000, Pavir.5KG179800, Pavir.5KG181000, Pavir.5KG181100, Pavir.5KG181300, Pavir.5KG181400, Pavir.5KG181500, Pavir.5KG182000, Pavir.5KG182100, Pavir.5KG183000,
Pavir.5KG183200, Pavir.5KG183300, Pavir.5KG184000, Pavir.5KG185100, Pavir.5KG186000, Pavir.5KG186200, Pavir.5KG186300, Pavir.5KG186600, Pavir.5KG186700, Pavir.5KG186900, Pavir.5KG187600, Pavir.5KG187800, Pavir.5KG188000, Pavir.5KG188200, Pavir.5KG188500, Pavir.5KG188800, Pavir.5KG189000, Pavir.5KG190000, Pavir.5KG190100, Pavir.5KG190300, Pavir.5KG192100, Pavir.5KG192500, Pavir.5KG192700, Pavir.5KG192800, Pavir.5KG193900,
Pavir.5KG195000, Pavir.5KG196600, Pavir.5KG197300, Pavir.5KG197900, Pavir.5KG198800, Pavir.5KG199300, Pavir.5KG201000, Pavir.5KG201600, Pavir.5KG201800, Pavir.5KG202000, Pavir.5KG202400, Pavir.5KG202500, Pavir.5KG202600, Pavir.5KG203500, Pavir.5KG203800, Pavir.5KG204500, Pavir.5KG204700, Pavir.5KG205100, Pavir.5KG206300, Pavir.5KG206500, Pavir.5KG207800, Pavir.5KG208600, Pavir.5KG209100, Pavir.5KG209400, Pavir.5KG210600,
Pavir.5KG211100, Pavir.5KG211500, Pavir.5KG211700, Pavir.5KG211800, Pavir.5KG212000, Pavir.5KG213000, Pavir.5KG213400, Pavir.5KG214700, Pavir.5KG214900, Pavir.5KG215300, Pavir.5KG215800, Pavir.5KG215900, Pavir.5KG216700, Pavir.5KG217600, Pavir.5KG218300, Pavir.5KG218900, Pavir.5KG220300, Pavir.5KG220400, Pavir.5KG222100, Pavir.5KG223200, Pavir.5KG223400, Pavir.5KG225500, Pavir.5KG226900, Pavir.5KG227400, Pavir.5KG228000,
Pavir.5KG228100, Pavir.5KG228500, Pavir.5KG230800, Pavir.5KG230900, Pavir.5KG231000, Pavir.5KG231200, Pavir.5KG232500, Pavir.5KG232900, Pavir.5KG233400, Pavir.5KG233500, Pavir.5KG234000, Pavir.5KG234500, Pavir.5KG235700, Pavir.5KG235900, Pavir.5KG236100, Pavir.5KG236900, Pavir.5KG238900, Pavir.5KG240400, Pavir.5KG241900, Pavir.5KG242000, Pavir.5KG242300, Pavir.5KG242700, Pavir.5KG243100, Pavir.5KG244000, Pavir.5KG244600,
Pavir.5KG245200, Pavir.5KG245300, Pavir.5KG245700, Pavir.5KG246800, Pavir.5KG246900, Pavir.5KG247100, Pavir.5KG247700, Pavir.5KG248200, Pavir.5KG249300, Pavir.5KG249500, Pavir.5KG249700, Pavir.5KG249800, Pavir.5KG250300, Pavir.5KG251000, Pavir.5KG253000, Pavir.5KG253100, Pavir.5KG253300, Pavir.5KG253500, Pavir.5KG253600, Pavir.5KG255500, Pavir.5KG256800, Pavir.5KG257100, Pavir.5KG258100, Pavir.5KG259800, Pavir.5KG259900,
Pavir.5KG260100, Pavir.5KG260200, Pavir.5KG260900, Pavir.5KG261200, Pavir.5KG262800, Pavir.5KG263400, Pavir.5KG264400, Pavir.5KG265500, Pavir.5KG265800, Pavir.5KG265900, Pavir.5KG266700, Pavir.5KG266800, Pavir.5KG266900, Pavir.5KG267600, Pavir.5KG268400, Pavir.5KG268900, Pavir.5KG269200, Pavir.5KG269700, Pavir.5KG270400, Pavir.5KG270500, Pavir.5KG271500, Pavir.5KG272400, Pavir.5KG272800, Pavir.5KG273000, Pavir.5KG273400,
Pavir.5KG274600, Pavir.5KG274700, Pavir.5KG274900, Pavir.5KG275500, Pavir.5KG275700, Pavir.5KG275900, Pavir.5KG276000, Pavir.5KG276600, Pavir.5KG276900, Pavir.5KG278400, Pavir.5KG278500, Pavir.5KG280300, Pavir.5KG280400, Pavir.5KG280600, Pavir.5KG281400, Pavir.5KG281500, Pavir.5KG281600, Pavir.5KG282100, Pavir.5KG283100, Pavir.5KG283900, Pavir.5KG285100, Pavir.5KG285400, Pavir.5KG285500, Pavir.5KG285900, Pavir.5KG286100,
Pavir.5KG286300, Pavir.5KG286500, Pavir.5KG287600, Pavir.5KG287800, Pavir.5KG289100, Pavir.5KG289500, Pavir.5KG289700, Pavir.5KG289800, Pavir.5KG290300, Pavir.5KG290600, Pavir.5KG291500, Pavir.5KG292100, Pavir.5KG292900, Pavir.5KG294600, Pavir.5KG294700, Pavir.5KG294900, Pavir.5KG295000, Pavir.5KG295200, Pavir.5KG295600, Pavir.5KG295800, Pavir.5KG296300, Pavir.5KG296800, Pavir.5KG297000, Pavir.5KG297300, Pavir.5KG299800,
Pavir.5KG300100, Pavir.5KG300500, Pavir.5KG301000, Pavir.5KG301400, Pavir.5KG302000, Pavir.5KG302100, Pavir.5KG302400, Pavir.5KG304100, Pavir.5KG305300, Pavir.5KG305400, Pavir.5KG306100, Pavir.5KG306800, Pavir.5KG307200, Pavir.5KG307400, Pavir.5KG307500, Pavir.5KG307600, Pavir.5KG307800, Pavir.5KG309900, Pavir.5KG311800, Pavir.5KG312900, Pavir.5KG313500, Pavir.5KG313600, Pavir.5KG313700, Pavir.5KG314500, Pavir.5KG314800,
Pavir.5KG315000, Pavir.5KG315500, Pavir.5KG315600, Pavir.5KG315700, Pavir.5KG315800, Pavir.5KG316200, Pavir.5KG316300, Pavir.5KG316600, Pavir.5KG316800, Pavir.5KG317600, Pavir.5KG317900, Pavir.5KG319400, Pavir.5KG319800, Pavir.5KG320700, Pavir.5KG321300, Pavir.5KG322300, Pavir.5KG322600, Pavir.5KG322900, Pavir.5KG323000, Pavir.5KG323100, Pavir.5KG323200, Pavir.5KG323700, Pavir.5KG324100, Pavir.5KG324600, Pavir.5KG324900,
Pavir.5KG325000, Pavir.5KG326000, Pavir.5KG326800, Pavir.5KG327300, Pavir.5KG327800, Pavir.5KG327900, Pavir.5KG329000, Pavir.5KG329300, Pavir.5KG329400, Pavir.5KG331000, Pavir.5KG331500, Pavir.5KG331700, Pavir.5KG333000, Pavir.5KG333800, Pavir.5KG334100, Pavir.5KG334400, Pavir.5KG335100, Pavir.5KG335200, Pavir.5KG335400, Pavir.5KG335600, Pavir.5KG336600, Pavir.5KG336700, Pavir.5KG337000, Pavir.5KG337100, Pavir.5KG337800,
Pavir.5KG338000, Pavir.5KG338100, Pavir.5KG339200, Pavir.5KG339400, Pavir.5KG341300, Pavir.5KG341500, Pavir.5KG341700, Pavir.5KG341800, Pavir.5KG341900, Pavir.5KG342200, Pavir.5KG342500, Pavir.5KG343100, Pavir.5KG343400, Pavir.5KG343800, Pavir.5KG344300, Pavir.5KG344400, Pavir.5KG344500, Pavir.5KG344800, Pavir.5KG345500, Pavir.5KG345600, Pavir.5KG346700, Pavir.5KG347400, Pavir.5KG347700, Pavir.5KG348800, Pavir.5KG349500,
Pavir.5KG349600, Pavir.5KG350400, Pavir.5KG350600, Pavir.5KG352600, Pavir.5KG353000, Pavir.5KG353200, Pavir.5KG353300, Pavir.5KG353800, Pavir.5KG354000, Pavir.5KG354300, Pavir.5KG355600, Pavir.5KG356000, Pavir.5KG356700, Pavir.5KG356800, Pavir.5KG358300, Pavir.5KG358600, Pavir.5KG358800, Pavir.5KG359500, Pavir.5KG359800, Pavir.5KG359900, Pavir.5KG361100, Pavir.5KG361700, Pavir.5KG361900, Pavir.5KG362200, Pavir.5KG362500,
Pavir.5KG362900, Pavir.5KG363000, Pavir.5KG363200, Pavir.5KG363300, Pavir.5KG363500, Pavir.5KG364200, Pavir.5KG364300, Pavir.5KG366600, Pavir.5KG366800, Pavir.5KG368100, Pavir.5KG368300, Pavir.5KG368500, Pavir.5KG369900, Pavir.5KG370300, Pavir.5KG371100, Pavir.5KG371300, Pavir.5KG371400, Pavir.5KG371500, Pavir.5KG371600, Pavir.5KG371700, Pavir.5KG375300, Pavir.5KG375700, Pavir.5KG376000, Pavir.5KG377100, Pavir.5KG378000,
Pavir.5KG378800, Pavir.5KG380400, Pavir.5KG380500, Pavir.5KG380900, Pavir.5KG381400, Pavir.5KG382900, Pavir.5KG383300, Pavir.5KG383700, Pavir.5KG384200, Pavir.5KG385800, Pavir.5KG385900, Pavir.5KG386600, Pavir.5KG386700, Pavir.5KG386800, Pavir.5KG386900, Pavir.5KG387200, Pavir.5KG387300, Pavir.5KG387800, Pavir.5KG388200, Pavir.5KG388800, Pavir.5KG388900, Pavir.5KG389700, Pavir.5KG390000, Pavir.5KG390600, Pavir.5KG390800,
Pavir.5KG391600, Pavir.5KG392500, Pavir.5KG393200, Pavir.5KG393400, Pavir.5KG394000, Pavir.5KG394400, Pavir.5KG394500, Pavir.5KG394600, Pavir.5KG395900, Pavir.5KG396600, Pavir.5KG396800, Pavir.5KG397300, Pavir.5KG399700, Pavir.5KG399800, Pavir.5KG400000, Pavir.5KG400500, Pavir.5KG400700, Pavir.5KG400800, Pavir.5KG403500, Pavir.5KG404500, Pavir.5KG404600, Pavir.5KG405100, Pavir.5KG405500, Pavir.5KG406700, Pavir.5KG407500,
Pavir.5KG407900, Pavir.5KG408900, Pavir.5KG409100, Pavir.5KG409400, Pavir.5KG409500, Pavir.5KG411100, Pavir.5KG411300, Pavir.5KG411900, Pavir.5KG412300, Pavir.5KG412400, Pavir.5KG412500, Pavir.5KG412800, Pavir.5KG413800, Pavir.5KG413900, Pavir.5KG414100, Pavir.5KG415700, Pavir.5KG416000, Pavir.5KG417500, Pavir.5KG418300, Pavir.5KG418400, Pavir.5KG418600, Pavir.5KG419000, Pavir.5KG419400, Pavir.5KG420100, Pavir.5KG420400,
Pavir.5KG420700, Pavir.5KG420800, Pavir.5KG421400, Pavir.5KG421600, Pavir.5KG421900, Pavir.5KG422000, Pavir.5KG422100, Pavir.5KG422600, Pavir.5KG422900, Pavir.5KG423000, Pavir.5KG423100, Pavir.5KG423200, Pavir.5KG423300, Pavir.5KG423400, Pavir.5KG423600, Pavir.5KG424100, Pavir.5KG424500, Pavir.5KG424700, Pavir.5KG425000, Pavir.5KG425200, Pavir.5KG425300, Pavir.5KG426600, Pavir.5KG426700, Pavir.5KG426800, Pavir.5KG427300,
Pavir.5KG427500, Pavir.5KG428500, Pavir.5KG428900, Pavir.5KG429000, Pavir.5KG430700, Pavir.5KG430900, Pavir.5KG431000, Pavir.5KG431300, Pavir.5KG431600, Pavir.5KG431700, Pavir.5KG432300, Pavir.5KG432400, Pavir.5KG433000, Pavir.5KG433100, Pavir.5KG433200, Pavir.5KG433600, Pavir.5KG435000, Pavir.5KG438400, Pavir.5KG438800, Pavir.5KG438900, Pavir.5KG439500, Pavir.5KG440500, Pavir.5KG440600, Pavir.5KG442000, Pavir.5KG442500,
Pavir.5KG442900, Pavir.5KG443100, Pavir.5KG443500, Pavir.5KG443600, Pavir.5KG444100, Pavir.5KG444200, Pavir.5KG444300, Pavir.5KG444800, Pavir.5KG446200, Pavir.5KG446300, Pavir.5KG446600, Pavir.5KG447700, Pavir.5KG447800, Pavir.5KG448000, Pavir.5KG448500, Pavir.5KG448800, Pavir.5KG449000, Pavir.5KG449600, Pavir.5KG449900, Pavir.5KG450200, Pavir.5KG450500, Pavir.5KG451500, Pavir.5KG451900, Pavir.5KG452900, Pavir.5KG453500,
Pavir.5KG453600, Pavir.5KG454300, Pavir.5KG454400, Pavir.5KG456800, Pavir.5KG457400, Pavir.5KG457700, Pavir.5KG457900, Pavir.5KG458100, Pavir.5KG458300, Pavir.5KG458500, Pavir.5KG459200, Pavir.5KG459400, Pavir.5KG459700, Pavir.5KG459900, Pavir.5KG460000, Pavir.5KG460100, Pavir.5KG460300, Pavir.5KG461300, Pavir.5KG461700, Pavir.5KG462800, Pavir.5KG463300, Pavir.5KG463400, Pavir.5KG463900, Pavir.5KG464100, Pavir.5KG464300,
Pavir.5KG465300, Pavir.5KG466200, Pavir.5KG466400, Pavir.5KG466900, Pavir.5KG467400, Pavir.5KG467500, Pavir.5KG467900, Pavir.5KG468000, Pavir.5KG469000, Pavir.5KG469800, Pavir.5KG470100, Pavir.5KG470500, Pavir.5KG472200, Pavir.5KG472300, Pavir.5KG472700, Pavir.5KG473500, Pavir.5KG473600, Pavir.5KG473900, Pavir.5KG474100, Pavir.5KG474300, Pavir.5KG474500, Pavir.5KG475100, Pavir.5KG475200, Pavir.5KG475400, Pavir.5KG476100,
Pavir.5KG477700, Pavir.5KG477800, Pavir.5KG478600, Pavir.5KG478800, Pavir.5KG479300, Pavir.5KG479500, Pavir.5KG480100, Pavir.5KG480400, Pavir.5KG480500, Pavir.5KG481800, Pavir.5KG482000, Pavir.5KG482100, Pavir.5KG483300, Pavir.5KG483400, Pavir.5KG484100, Pavir.5KG484200, Pavir.5KG484700, Pavir.5KG484800, Pavir.5KG485000, Pavir.5KG485200, Pavir.5KG486700, Pavir.5KG486900, Pavir.5KG487200, Pavir.5KG487500, Pavir.5KG487600,
Pavir.5KG487700, Pavir.5KG488800, Pavir.5KG488900, Pavir.5KG489800, Pavir.5KG489900, Pavir.5KG490000, Pavir.5KG490200, Pavir.5KG490400, Pavir.5KG490700, Pavir.5KG491000, Pavir.5KG491300, Pavir.5KG491400, Pavir.5KG491800, Pavir.5KG492400, Pavir.5KG492800, Pavir.5KG493000, Pavir.5KG494400, Pavir.5KG494500, Pavir.5KG495600, Pavir.5KG496300, Pavir.5KG496600, Pavir.5KG497100, Pavir.5KG497200, Pavir.5KG497500, Pavir.5KG497700,
Pavir.5KG498300, Pavir.5KG499100, Pavir.5KG499300, Pavir.5KG499500, Pavir.5KG499900, Pavir.5KG500100, Pavir.5KG500500, Pavir.5KG500600, Pavir.5KG500700, Pavir.5KG500800, Pavir.5KG501500, Pavir.5KG501900, Pavir.5KG502000, Pavir.5KG502400, Pavir.5KG502500, Pavir.5KG502800, Pavir.5KG504600, Pavir.5KG505700, Pavir.5KG506200, Pavir.5KG506600, Pavir.5KG506700, Pavir.5KG507000, Pavir.5KG507100, Pavir.5KG507200, Pavir.5KG507700,
Pavir.5KG508200, Pavir.5KG508400, Pavir.5KG508700, Pavir.5KG509200, Pavir.5KG509500, Pavir.5KG509700, Pavir.5KG510400, Pavir.5KG510700, Pavir.5KG513100, Pavir.5KG514400, Pavir.5KG514700, Pavir.5KG514800, Pavir.5KG515000, Pavir.5KG515100, Pavir.5KG515600, Pavir.5KG516100, Pavir.5KG517400, Pavir.5KG517700, Pavir.5KG517900, Pavir.5KG520200, Pavir.5KG520900, Pavir.5KG521400, Pavir.5KG521500, Pavir.5KG521600, Pavir.5KG521800,
Pavir.5KG522100, Pavir.5KG524100, Pavir.5KG524800, Pavir.5KG524900, Pavir.5KG525000, Pavir.5KG525700, Pavir.5KG526500, Pavir.5KG526800, Pavir.5KG527100, Pavir.5KG528100, Pavir.5KG530100, Pavir.5KG530200, Pavir.5KG530700, Pavir.5KG531100, Pavir.5KG531300, Pavir.5KG531500, Pavir.5KG531800, Pavir.5KG532200, Pavir.5KG532600, Pavir.5KG533100, Pavir.5KG533900, Pavir.5KG534100, Pavir.5KG534200, Pavir.5KG534400, Pavir.5KG534500

Regulon: Pavir.9KG336200 targets
